O-Antigen nucleotide sugar biosynthesis - Bernardetia litoralis
KEGG pathway fli00541
Organism: Bernardetia litoralis (Prokaryotes > Bacteria > Bacteroidota > Bernardetia)
Projected from a reference pathway through KEGG orthologs, so not all of it need apply to this organism.
Class: Metabolism > Glycan biosynthesis and metabolism

## ADP-LDmanHep biosynthesis, sedoheptulose-7P => ADP-LDmanHep (module M00064, complete in this genome)
(1) Sedoheptulose 7-phosphate <=> D-glycero-beta-D-manno-Heptose 7-phosphate (R05645, EC 5.3.1.28). Catalysed by D-sedoheptulose 7-phosphate isomerase: Fleli_2998.
(2) D-glycero-beta-D-manno-Heptose 7-phosphate => D-glycero-beta-D-manno-Heptose 1,7-bisphosphate. ATP + D-glycero-beta-D-manno-Heptose 7-phosphate <=> ADP + D-glycero-beta-D-manno-Heptose 1,7-bisphosphate (R05646, EC 2.7.1.167). Catalysed by D-glycero-beta-D-manno-heptose-7-phosphate kinase: Fleli_0021.
(3) D-glycero-beta-D-manno-Heptose 1,7-bisphosphate => D-glycero-beta-D-manno-Heptose 1-phosphate. D-glycero-beta-D-manno-Heptose 1,7-bisphosphate + H2O <=> D-glycero-beta-D-manno-Heptose 1-phosphate + Orthophosphate (R05647, EC 3.1.3.82). Catalysed by D-glycero-D-manno-heptose 1,7-bisphosphate phosphatase: Fleli_1680.
(4) D-glycero-beta-D-manno-Heptose 1-phosphate => ADP-D-glycero-beta-D-manno-heptose. ATP + D-glycero-beta-D-manno-Heptose 1-phosphate <=> Diphosphate + ADP-D-glycero-beta-D-manno-heptose (R05644, EC 2.7.7.70). Catalysed by D-glycero-beta-D-manno-heptose 1-phosphate adenylyltransferase: Fleli_3978.
(5) ADP-D-glycero-beta-D-manno-heptose <=> ADP-L-glycero-beta-D-manno-heptose (R05176, EC 5.1.3.20). Catalysed by ADP-L-glycero-D-manno-heptose 6-epimerase: Fleli_1382.

## CMP-KDO biosynthesis, ribulose-5P => CMP-KDO (module M00063, complete in this genome)
(1) D-Ribulose 5-phosphate <=> D-Arabinose 5-phosphate. D-Arabinose 5-phosphate <=> D-Ribulose 5-phosphate (R01530, EC 5.3.1.13). Catalysed by arabinose-5-phosphate isomerase: Fleli_3179.
(2) D-Arabinose 5-phosphate => 3-Deoxy-D-manno-octulosonate 8-phosphate. 3-Deoxy-D-manno-octulosonate 8-phosphate + Orthophosphate <=> Phosphoenolpyruvate + D-Arabinose 5-phosphate + H2O (R03254, EC 2.5.1.55). Catalysed by 2-dehydro-3-deoxyphosphooctonate aldolase (KDO 8-P synthase): Fleli_1871.
(3) 3-Deoxy-D-manno-octulosonate 8-phosphate => 3-Deoxy-D-manno-octulosonate. 3-Deoxy-D-manno-octulosonate 8-phosphate + H2O <=> 3-Deoxy-D-manno-octulosonate + Orthophosphate (R03350, EC 3.1.3.45). Catalysed by 3-deoxy-D-manno-octulosonate 8-phosphate phosphatase (KDO 8-P phosphatase): Fleli_2719.
(4) 3-Deoxy-D-manno-octulosonate => CMP-3-deoxy-D-manno-octulosonate. CTP + 3-Deoxy-D-manno-octulosonate <=> Diphosphate + CMP-3-deoxy-D-manno-octulosonate (R03351, EC 2.7.7.38). Catalysed by 3-deoxy-manno-octulosonate cytidylyltransferase (CMP-KDO synthetase): Fleli_3959.

## dTDP-L-Rha biosynthesis, Glc-1P => dTDP-L-Rha (module M00793, complete in this genome)
(1) D-Glucose 1-phosphate => dTDP-glucose. dTTP + D-Glucose 1-phosphate <=> Diphosphate + dTDP-glucose (R02328, EC 2.7.7.24). Catalysed by glucose-1-phosphate thymidylyltransferase: Fleli_1205, Fleli_1431, Fleli_1965.
(2) dTDP-glucose => dTDP-4-oxo-6-deoxy-D-glucose. dTDP-glucose <=> dTDP-4-oxo-6-deoxy-D-glucose + H2O (R06513, EC 4.2.1.46). Catalysed by dTDP-glucose 4,6-dehydratase: Fleli_1624, Fleli_3322.
(3) dTDP-4-oxo-6-deoxy-D-glucose <=> dTDP-4-dehydro-beta-L-rhamnose (R06514, EC 5.1.3.13). Catalysed by dTDP-4-dehydrorhamnose 3,5-epimerase: Fleli_0474.
(4) dTDP-4-dehydro-beta-L-rhamnose => dTDP-L-rhamnose. dTDP-L-rhamnose + NADP+ <=> dTDP-4-dehydro-beta-L-rhamnose + NADPH + H+ (R02777, EC 1.1.1.133). Catalysed by dTDP-4-dehydrorhamnose reductase: Fleli_3435.

## UDP-GalNAcA biosynthesis, UDP-GlcNAc => UDP-GalNAcA (module M01036, complete in this genome)
(1) UDP-N-acetyl-alpha-D-glucosamine => UDP-N-acetyl-2-amino-2-deoxy-D-glucuronate. UDP-N-acetyl-alpha-D-glucosamine + 2 NAD+ + H2O <=> UDP-N-acetyl-2-amino-2-deoxy-D-glucuronate + 2 NADH + 2 H+ (R00421, EC 1.1.1.136). Catalysed by UDP-N-acetyl-D-glucosamine/UDP-N-acetyl-D-galactosamine dehydrogenase: Fleli_1211.
(2) UDP-N-acetyl-2-amino-2-deoxy-D-glucuronate <=> UDP-N-acetyl-D-galactosaminuronic acid (R08706, EC 5.1.3.45). Catalysed by UDP-N-acetylglucosamine/UDP-N-acetyl-alpha-D-glucosaminouronate 4-epimerase: Fleli_1429.
(3) From the substrate of step 1: UDP-N-acetyl-alpha-D-glucosamine <=> UDP-N-acetyl-D-galactosamine (R00418, EC 5.1.3.7). Catalysed by UDP-N-acetylglucosamine/UDP-N-acetyl-alpha-D-glucosaminouronate 4-epimerase: Fleli_1429.
(4) UDP-N-acetyl-D-galactosamine => UDP-N-acetyl-D-galactosaminuronic acid. UDP-N-acetyl-D-galactosamine + 2 NAD+ + H2O <=> UDP-N-acetyl-D-galactosaminuronic acid + 2 NADH + 2 H+ (R06894, EC 1.1.1.-). Catalysed by UDP-N-acetyl-D-glucosamine/UDP-N-acetyl-D-galactosamine dehydrogenase: Fleli_1211.

## dTDP-D-Fuc4NAc biosynthesis, Glc-1P => dTDP-D-Fuc4NAc (module M01025, complete in this genome)
(1) D-Glucose 1-phosphate => dTDP-glucose. Reaction R02328 (Fleli_1205, Fleli_1431, Fleli_1965), as in step 1 of module M00793.
(2) dTDP-glucose => dTDP-4-oxo-6-deoxy-D-glucose. Reaction R06513 (Fleli_1624, Fleli_3322), as in step 2 of module M00793.
(3) dTDP-4-oxo-6-deoxy-D-glucose => dTDP-4-amino-4,6-dideoxy-D-galactose. dTDP-4-amino-4,6-dideoxy-D-galactose + 2-Oxoglutarate <=> dTDP-4-oxo-6-deoxy-D-glucose + L-Glutamate (R04438, EC 2.6.1.59). Catalysed by dTDP-4-amino-4,6-dideoxygalactose transaminase: Fleli_1538.
(4) dTDP-4-amino-4,6-dideoxy-D-galactose => dTDP-4-acetamido-4,6-dideoxy-alpha-D-galactose. Acetyl-CoA + dTDP-4-amino-4,6-dideoxy-D-galactose <=> CoA + dTDP-4-acetamido-4,6-dideoxy-alpha-D-galactose (R10142, EC 2.3.1.210). Catalysed by dTDP-4-amino-4,6-dideoxy-D-galactose acyltransferase: Fleli_1537.

## GDP-L-Fuc biosynthesis, GDP-Man => GDP-L-Fuc (module M01016, complete in this genome)
(1) GDP-mannose => GDP-4-dehydro-6-deoxy-D-mannose. GDP-mannose <=> GDP-4-dehydro-6-deoxy-D-mannose + H2O (R00888, EC 4.2.1.47). Catalysed by GDPmannose 4,6-dehydratase: Fleli_3688.
(2) GDP-4-dehydro-6-deoxy-D-mannose => GDP-L-fucose. GDP-L-fucose + NADP+ <=> GDP-4-dehydro-6-deoxy-D-mannose + NADPH + H+ (R05692, EC 1.1.1.271). Catalysed by GDP-L-fucose synthase: Fleli_3687.

## GDP-DDmanHep biosynthesis, sedoheptulose-7P => GDP-DDmanHep (module M01028, partly present)
(1) Sedoheptulose 7-phosphate <=> D-glycero-alpha-D-manno-Heptose 7-phosphate (R09769, EC 5.3.1.28). Catalysed by D-sedoheptulose 7-phosphate isomerase: Fleli_2998.
(2) D-glycero-alpha-D-manno-Heptose 7-phosphate => D-glycero-alpha-D-manno-Heptose 1,7-bisphosphate. Reaction R09770. No gene is listed for this step.
(3) D-glycero-alpha-D-manno-Heptose 1,7-bisphosphate => D-glycero-alpha-D-manno-Heptose 1-phosphate. D-glycero-alpha-D-manno-Heptose 1,7-bisphosphate + H2O <=> D-glycero-alpha-D-manno-Heptose 1-phosphate + Orthophosphate (R09771, EC 3.1.3.83). Catalysed by D-glycero-D-manno-heptose 1,7-bisphosphate phosphatase: Fleli_1680.
(4) D-glycero-alpha-D-manno-Heptose 1-phosphate => GDP-D-glycero-alpha-D-manno-heptose. Reaction R09772. No gene is listed for this step.

## Further reactions
* UDP-N-acetyl-alpha-D-glucosamine => UDP-2-acetamido-2,6-dideoxy-beta-L-arabino-hexos-4-ulose. UDP-N-acetyl-alpha-D-glucosamine <=> UDP-2-acetamido-2,6-dideoxy-beta-L-arabino-hexos-4-ulose + H2O (R09697, EC 4.2.1.115). Catalysed by UDP-N-acetylglucosamine 4,6-dehydratase: Fleli_3541.
* UDP-glucose => UDP-glucuronate. UDP-glucose + H2O + 2 NAD+ <=> UDP-glucuronate + 2 NADH + 2 H+ (R00286, EC 1.1.1.22). Catalysed by UDPglucose 6-dehydrogenase: Fleli_3237.
* D-Mannose 1-phosphate <=> GDP-mannose. GTP + D-Mannose 1-phosphate <=> Diphosphate + GDP-mannose (R00885, EC 2.7.7.13). Catalysed by mannose-1-phosphate guanylyltransferase: Fleli_3220.

## Modules complete in this genome
* CMP-KDO biosynthesis, ribulose-5P => CMP-KDO (M00063)
* ADP-LDmanHep biosynthesis, sedoheptulose-7P => ADP-LDmanHep (M00064)
* dTDP-L-Rha biosynthesis, Glc-1P => dTDP-L-Rha (M00793)
* GDP-L-Fuc biosynthesis, GDP-Man => GDP-L-Fuc (M01016)
* UDP-GalNAcA biosynthesis, UDP-GlcNAc => UDP-GalNAcA (M01036)
* dTDP-D-Fuc4NAc biosynthesis, Glc-1P => dTDP-D-Fuc4NAc (M01025)
